# Amino acid metabolism > degradation > branched-chain amino acid > isovaleryl-CoA-dehydrogenase (IVDH)

Organism: Arabidopsis thaliana
Source: MapMan bin assignment (PLAZA 5.0)

Genes assigned to this bin (1):
- IVD (isovaleryl-CoA-dehydrogenase)

Identifier: 4.2.7.3
Parent bin: Amino acid metabolism > degradation > branched-chain amino acid
